SLC-mediated transport of organic anions

Organism: Dictyostelium discoideum
Source: Reactome R-DDI-9955298; GO: transmembrane transport (GO:0055085)

Inferred computationally, by protein orthology, from the curated human pathway; names of forms and residue numbers follow that pathway's proteins.

Parent pathway: SLC-mediated transmembrane transport
Sub-pathways:
- SLC-mediated bile acid transport
- Organic anion transport by SLC5/17/25 transporters

Participating genes (sub-pathways included) (4): DDB_G0279943, DDB_G0288717, slc44a2, ucpC